Phenylalanine metabolism - Serratia ureilytica
KEGG pathway suri00360
Organism: Serratia ureilytica (Prokaryotes > Bacteria > Enterobacteria > Serratia)
Genes are placed on KEGG's reference pathway by orthology. The organism may not use every step.
Class: Metabolism > Amino acid metabolism

## Phenylacetate degradation, phenylaxetate => acetyl-CoA/succinyl-CoA (module M00878, complete in this genome)
1. Phenylacetic acid => Phenylacetyl-CoA. ATP + Phenylacetic acid + CoA <=> AMP + Diphosphate + Phenylacetyl-CoA (R02539, EC 6.2.1.30). Catalysed by phenylacetate-CoA ligase: paaF (J0X03_08530).
2. Phenylacetyl-CoA => 2-(1,2-Epoxy-1,2-dihydrophenyl)acetyl-CoA. Phenylacetyl-CoA + Oxygen + NADPH + H+ <=> 2-(1,2-Epoxy-1,2-dihydrophenyl)acetyl-CoA + H2O + NADP+ (R09838, EC 1.14.13.149). Catalysed by ring-1,2-phenylacetyl-CoA epoxidase subunit PaaA: paaA (J0X03_08580); ring-1,2-phenylacetyl-CoA epoxidase subunit PaaB: paaB (J0X03_08575); ring-1,2-phenylacetyl-CoA epoxidase subunit PaaC: paaC (J0X03_08570); ring-1,2-phenylacetyl-CoA epoxidase subunit PaaD: paaJ (J0X03_08565); ring-1,2-phenylacetyl-CoA epoxidase subunit PaaE: paaK (J0X03_08560).
3. 2-(1,2-Epoxy-1,2-dihydrophenyl)acetyl-CoA <=> 2-Oxepin-2(3H)-ylideneacetyl-CoA (R09837, EC 5.3.3.18). Catalysed by 2-(1,2-epoxy-1,2-dihydrophenyl)acetyl-CoA isomerase: paaB (J0X03_08550).
4. 2-Oxepin-2(3H)-ylideneacetyl-CoA => 3-Oxo-5,6-dehydrosuberyl-CoA semialdehyde. 2-Oxepin-2(3H)-ylideneacetyl-CoA + H2O <=> 3-Oxo-5,6-dehydrosuberyl-CoA semialdehyde (R09836, EC 3.3.2.12). Catalysed by oxepin-CoA hydrolase / 3-oxo-5,6-dehydrosuberyl-CoA semialdehyde dehydrogenase: paaZ (J0X03_08585).
5. 3-Oxo-5,6-dehydrosuberyl-CoA semialdehyde => 3-Oxo-5,6-dehydrosuberyl-CoA. 3-Oxo-5,6-dehydrosuberyl-CoA semialdehyde + NADP+ + H2O <=> 3-Oxo-5,6-dehydrosuberyl-CoA + NADPH + H+ (R09820, EC 1.2.1.91). Catalysed by oxepin-CoA hydrolase / 3-oxo-5,6-dehydrosuberyl-CoA semialdehyde dehydrogenase: paaZ.
6. 3-Oxo-5,6-dehydrosuberyl-CoA => 5-Carboxy-2-pentenoyl-CoA. 3-Oxo-5,6-dehydrosuberyl-CoA + CoA <=> 5-Carboxy-2-pentenoyl-CoA + Acetyl-CoA (R09839, EC 2.3.1.223). Catalysed by 3-oxo-5,6-didehydrosuberyl-CoA/3-oxoadipyl-CoA thiolase: pcaF (J0X03_08535); 2-(1,2-epoxy-1,2-dihydrophenyl)acetyl-CoA isomerase: paaB.
7. 5-Carboxy-2-pentenoyl-CoA => (3S)-3-Hydroxyadipyl-CoA. 5-Carboxy-2-pentenoyl-CoA + H2O <=> (3S)-3-Hydroxyadipyl-CoA (R06942, EC 4.2.1.17). Catalysed by enoyl-CoA hydratase: J0X03_08555.
8. (3S)-3-Hydroxyadipyl-CoA => 3-Oxoadipyl-CoA. (3S)-3-Hydroxyadipyl-CoA + NAD+ <=> 3-Oxoadipyl-CoA + NADH + H+ (R06941, EC 1.1.1.157). Catalysed by 3-hydroxybutyryl-CoA dehydrogenase: J0X03_08545, J0X03_14810, J0X03_21265.
9. 3-Oxoadipyl-CoA => Succinyl-CoA. Succinyl-CoA + Acetyl-CoA <=> CoA + 3-Oxoadipyl-CoA (R00829, EC 2.3.1.174). Catalysed by 3-oxo-5,6-didehydrosuberyl-CoA/3-oxoadipyl-CoA thiolase: pcaF.

## Further reactions
trans-Cinnamate => cis-3-(3-Carboxyethenyl)-3,5-cyclohexadiene-1,2-diol. trans-Cinnamate + Oxygen + NADH + H+ <=> cis-3-(3-Carboxyethenyl)-3,5-cyclohexadiene-1,2-diol + NAD+ (R06783, EC 1.14.12.19). Catalysed by 3-phenylpropionate/trans-cinnamate dioxygenase ferredoxin reductase component: J0X03_03545.
Phenylpropanoate => cis-3-(Carboxy-ethyl)-3,5-cyclo-hexadiene-1,2-diol. Phenylpropanoate + Oxygen + NADH + H+ <=> cis-3-(Carboxy-ethyl)-3,5-cyclo-hexadiene-1,2-diol + NAD+ (R06782, EC 1.14.12.19). Catalysed by 3-phenylpropionate/trans-cinnamate dioxygenase ferredoxin reductase component: J0X03_03545.
Phenylacetyl-CoA => Phenylacetic acid. Phenylacetyl-CoA + H2O <=> Phenylacetic acid + CoA (R09840, EC 3.1.2.-). Catalysed by acyl-CoA thioesterase: paaI (J0X03_08540).
Phenyllactate <=> Phenylpyruvate. Phenyllactate + NAD+ <=> Phenylpyruvate + NADH + H+ (R01370, EC 1.1.1.237). Catalysed by hydroxycarboxylate dehydrogenase B: J0X03_13805.
Phenylpyruvate <=> L-Phenylalanine. L-Phenylalanine + 2-Oxoglutarate <=> Phenylpyruvate + L-Glutamate (R00694, EC 2.6.1.1, 2.6.1.57, 2.6.1.9). Catalysed by aspartate aminotransferase: J0X03_15140; histidinol-phosphate aminotransferase: hisC (J0X03_15755); aromatic-amino-acid transaminase: J0X03_02050, J0X03_08510.
D-Phenylalanine => Phenylpyruvate. D-Phenylalanine + H2O + Quinone <=> Phenylpyruvate + Ammonia + Hydroquinone (R01374, EC 1.4.5.1). Catalysed by D-amino-acid dehydrogenase: J0X03_10180.
Phenylacetaldehyde <=> Phenylacetic acid. Phenylacetaldehyde + NAD+ + H2O <=> Phenylacetic acid + NADH + H+ (R02536, EC 1.2.1.39). Catalysed by phenylacetaldehyde dehydrogenase: J0X03_19215.
L-Phenylalanine => N-Acetyl-L-phenylalanine. Acetyl-CoA + L-Phenylalanine <=> CoA + N-Acetyl-L-phenylalanine (R00693, EC 2.3.1.53). Catalysed by L-phenylalanine/L-methionine N-acetyltransferase: J0X03_01000.
L-Phenylalanine => 2-Phenylacetamide. L-Phenylalanine + Oxygen <=> 2-Phenylacetamide + CO2 (R00698, EC 1.11.1.21). Catalysed by catalase-peroxidase: katG (J0X03_07770).
Phenyllactate <=> Phenylpyruvate. Phenyllactate + NADP+ <=> Phenylpyruvate + NADPH + H+ (R01371, EC 1.1.1.237). Catalysed by hydroxycarboxylate dehydrogenase B: J0X03_13805.

## Compounds on the reference map, across all species
Pyruvate; Acetyl-CoA; Succinate; L-Phenylalanine; L-Tyrosine; Acetaldehyde; Succinyl-CoA; Fumarate; Phenylpyruvate; trans-Cinnamate; Benzoyl-CoA; Phenylacetyl-CoA; 2-Hydroxy-2,4-pentadienoate; Phenylacetaldehyde; 4-Hydroxyphenylacetate; 3-(2-Hydroxyphenyl)propanoate; trans-2-Hydroxycinnamate; alpha-Oxo-benzeneacetic acid; 3-Oxoadipyl-CoA; D-Phenylalanine; 2-Phenylacetamide; 2-Hydroxy-3-phenylpropenoate; N-Acetyl-L-phenylalanine; 4-Hydroxy-2-oxopentanoate; 3-(2,3-Dihydroxyphenyl)propanoate; Phenylacetylglutamine; 2-Hydroxy-6-oxonona-2,4-diene-1,9-dioate; Phenethylamine; 3-Hydroxyphenylacetate; Phenylacetylglycine; Phenyllactate; Phenylpropanoate; 2-Hydroxyphenylacetate; Phenylethyl alcohol; 2,6-Dihydroxyphenylacetate; Phenylacetic acid; 3-(3-Hydroxyphenyl)propanoic acid; cis-3-(Carboxy-ethyl)-3,5-cyclo-hexadiene-1,2-diol; trans-3-Hydroxycinnamate; cis-3-(3-Carboxyethenyl)-3,5-cyclohexadiene-1,2-diol; trans-2,3-Dihydroxycinnamate; 2-Hydroxy-6-ketononatrienedioate; 5-Carboxy-2-pentenoyl-CoA; (3S)-3-Hydroxyadipyl-CoA; Phenylglyoxylyl-CoA; 3-Oxo-5,6-dehydrosuberyl-CoA; 3-Oxo-5,6-dehydrosuberyl-CoA semialdehyde; 2-Oxepin-2(3H)-ylideneacetyl-CoA; 2-(1,2-Epoxy-1,2-dihydrophenyl)acetyl-CoA

## Modules complete in this genome
Phenylacetate degradation, phenylaxetate => acetyl-CoA/succinyl-CoA (M00878)

## Related pathways
Glycolysis / Gluconeogenesis; Citrate cycle (TCA cycle); Tyrosine metabolism; Benzoate degradation; Phenylalanine, tyrosine and tryptophan biosynthesis; Styrene degradation
